Lipoprotein biosynthesis (diacylglyceryl transfer) in Photorhabdus aegyptia

Class: Protein modification. Proteins placed by automatic annotation (unreviewed entries).

Member: phosphatidylglycerol--prolipoprotein diacylglyceryl transferase (EC 2.5.1.145). Genes: lgt (BA1DRAFT_01178, A0A022PP16)
  L-cysteinyl-[prolipoprotein] + a 1,2-diacyl-sn-glycero-3-phospho-(1'-sn-glycerol) = an S-1,2-diacyl-sn-glyceryl-L-cysteinyl-[prolipoprotein] + sn-glycerol 1-phosphate + H(+) [RHEA:56712]
